Pathway: RNA polymerase - Microcystis ichthyoblabe
KEGG pathway micd03020
Organism: Microcystis ichthyoblabe (Prokaryotes > Bacteria > Cyanobacteriota > Microcystis)
Genes are placed on KEGG's reference pathway by orthology. The organism may not use every step.
Only part of this genome's gene assignments is listed here.
Class: Genetic Information Processing > Transcription

[Genes]
  rpoB (ACQY1Y_16145): DNA-directed RNA polymerase subunit beta [K03043; EC 2.7.7.6]
